Butanoate metabolism in Brevibacillus invocatus

Class: Lipid metabolism. Proteins placed by automatic annotation (unreviewed entries).

Other members. Genes: EDM52_05110 (A0A3M8CJ93)
